L-histidine degradation into L-glutamate in Brevundimonas abyssalis TAR-001

Class: Amino-acid degradation. Proteins placed by automatic annotation (unreviewed entries).

Sub-pathway: N-formimidoyl-L-glutamate from L-histidine
Step 1 of 3: histidine ammonia-lyase (EC 4.3.1.3). Genes: hutH (MBEBAB_1963, A0A8E0NCB0)
  L-histidine = trans-urocanate + NH4(+) [RHEA:21232]
Step 2 of 3: urocanate hydratase (EC 4.2.1.49). Genes: hutU (MBEBAB_1964, A0A8E0NC86)
  4-imidazolone-5-propanoate = trans-urocanate + H2O [RHEA:13101]
Step 3 of 3: imidazolonepropionase (EC 3.5.2.7). Genes: hutI (MBEBAB_1967, A0A8E0NC97)
  4-imidazolone-5-propanoate + H2O = N-formimidoyl-L-glutamate [RHEA:23660]
